Pathway: Novobiocin biosynthesis - Thioploca ingrica
KEGG pathway tig00401
Organism: Thioploca ingrica (Prokaryotes > Bacteria > other Gammaproteobacteria > Thioploca)
Derived from the reference map by orthology, which does not show that the pathway is active here.
Class: Metabolism > Biosynthesis of other secondary metabolites

## Reactions
- L-Tyrosine <=> 3-(4-Hydroxyphenyl)pyruvate. L-Tyrosine + 2-Oxoglutarate <=> 3-(4-Hydroxyphenyl)pyruvate + L-Glutamate (R00734, EC 2.6.1.1, 2.6.1.9). Catalysed by aspartate aminotransferase: THII_3762; histidinol-phosphate aminotransferase: THII_1832, THII_3386.
- Prephenate => 3-(4-Hydroxyphenyl)pyruvate. Prephenate + NAD+ <=> 3-(4-Hydroxyphenyl)pyruvate + CO2 + NADH + H+ (R01728, EC 1.3.1.12). Catalysed by prephenate dehydrogenase: THII_0031.
